Serine biosynthesis in Methylovirgula ligni BW863

Genome GCF_004135935.1 (Alphaproteobacteria); 4 of 4 orthologous groups present.

- SerA, Phosphoglycerate dehydrogenase (COG0111; EC 1.1.1.95): CWB41_RS13580 (WP_115837901.1, 326 aa)
- SerC, Phosphoserine aminotransferase (COG1932; EC 2.6.1.52): CWB41_RS00230 (WP_115835961.1, 384 aa)
- SerB, Phosphoserine phosphatase (COG0560; EC 3.1.3.3): CWB41_RS00945 (WP_115835838.1, 298 aa), CWB41_RS02150 (WP_115836325.1, 344 aa)
- GlyA, Glycine/serine hydroxymethyltransferase (COG0112; EC 2.1.2.1): CWB41_RS10265 (WP_115836807.1, 433 aa)
